Organism: Pseudovibrio exalbescens. Proteins placed by automatic annotation (unreviewed entries).

Member: methylisocitrate lyase (EC 4.1.3.30). Genes: A3843_00110 (A0A1U7JDI7)
  (2S,3R)-3-hydroxybutane-1,2,3-tricarboxylate = pyruvate + succinate [RHEA:16809]

Pathway: propanoate degradation (organic acid metabolism) in Pseudovibrio exalbescens.
